Thiamine metabolism in Pseudomonas aeruginosa F22031
Subsystem of AGORA2 Pseudomonas aeruginosa F22031, a genome-scale metabolic model of Pseudomonas aeruginosa F22031, version 2.01. It holds 9 reactions and 11 genes.
Reactions are grouped by the subsystem they have in other AGORA2 strains.

1. 4-amino-5-hydroxymethyl-2-methylpyrimidine synthetase (AHMMPS)
   5-amino-1-(5-phospho-D-ribosyl)imidazole + H2O -> 4-Amino-5-hydroxymethyl-2-methylpyrimidine + glycolaldehyde + 0.5 O2 + phosphate  (cytoplasm)
   Genes: Pseudomonas_aeruginosa_F22031__.RAST.CDS.1743

2. hydroxymethylpyrimidine kinase (ATP) (HMPK1), EC 2.7.1.49
   4-Amino-5-hydroxymethyl-2-methylpyrimidine + ATP -> 4-Amino-2-methyl-5-phosphomethylpyrimidine + ADP + H+  (cytoplasm)
   Genes: Pseudomonas_aeruginosa_F22031__.RAST.CDS.3381

3. phosphomethylpyrimidine kinase (PMPK), EC 2.7.4.7
   4-Amino-2-methyl-5-phosphomethylpyrimidine + ATP -> 2-Methyl-4-amino-5-hydroxymethylpyrimidine diphosphate + ADP  (cytoplasm)
   Genes: Pseudomonas_aeruginosa_F22031__.RAST.CDS.3381

4. thiamine-phosphate diphosphorylase (TMPPP), EC 2.5.1.3
   2-Methyl-4-amino-5-hydroxymethylpyrimidine diphosphate + 4-Methyl-5-(2-phosphoethyl)-thiazole + H+ -> Diphosphate + Thiamin monophosphate  (cytoplasm)
   Genes: Pseudomonas_aeruginosa_F22031__.RAST.CDS.3380

5. thiamine-phosphate kinase (TMPK), EC 2.7.4.16
   ATP + Thiamin monophosphate -> ADP + Thiamine diphosphate  (cytoplasm)
   Genes: Pseudomonas_aeruginosa_F22031__.RAST.CDS.3305

6. 4-amino-2-methyl-5-phosphomethylpyrimidine synthetase (AMPMS2)
   5-amino-1-(5-phospho-D-ribosyl)imidazole + H2O + NAD+ -> 4-Amino-2-methyl-5-phosphomethylpyrimidine + 2 Formate + 3 H+ + NADH  (cytoplasm)

7. Glycine oxidase (GLYO), EC 1.4.3.19
   Glycine + O2 -> Hydrogen peroxide + Iminoglycine  (cytoplasm)
   Genes: Pseudomonas_aeruginosa_F22031__.RAST.CDS.1277

8. Glycine oxidase (GLYO1), EC 1.4.3.19, 1.4.3.3
   Glycine + H2O + O2 -> glyoxylate + Hydrogen peroxide + Ammonium  (cytoplasm)
   Genes: Pseudomonas_aeruginosa_F22031__.RAST.CDS.1277

9. thiazole phosphate synthesis (THZPSN)
   ATP + L-cysteine + 1-deoxy-D-xylulose 5-phosphate + L-tyrosine -> 4-Hydroxy-benzyl alcohol + 4-Methyl-5-(2-phosphoethyl)-thiazole + L-alanine + AMP + CO2 + H2O + H+ + Diphosphate  (cytoplasm)
   Genes: (Pseudomonas_aeruginosa_F22031__.RAST.CDS.5615 or Pseudomonas_aeruginosa_F22031__.RAST.CDS.4526 or Pseudomonas_aeruginosa_F22031__.RAST.CDS.797) and unknown gene and Pseudomonas_aeruginosa_F22031__.RAST.CDS.2786 and Pseudomonas_aeruginosa_F22031__.RAST.CDS.2787 and unknown gene and Pseudomonas_aeruginosa_F22031__.RAST.CDS.5572

Genes: Pseudomonas_aeruginosa_F22031__.RAST.CDS.1743, Pseudomonas_aeruginosa_F22031__.RAST.CDS.1277, Pseudomonas_aeruginosa_F22031__.RAST.CDS.3381, Pseudomonas_aeruginosa_F22031__.RAST.CDS.5615, Pseudomonas_aeruginosa_F22031__.RAST.CDS.4526, Pseudomonas_aeruginosa_F22031__.RAST.CDS.797, Pseudomonas_aeruginosa_F22031__.RAST.CDS.2786, Pseudomonas_aeruginosa_F22031__.RAST.CDS.2787, Pseudomonas_aeruginosa_F22031__.RAST.CDS.5572, Pseudomonas_aeruginosa_F22031__.RAST.CDS.3305, Pseudomonas_aeruginosa_F22031__.RAST.CDS.3380